Organism: Zea mays
Source: MapMan bin assignment (MapMan store resource 537)

Genes assigned to this bin (1):
- LOC100285053 (uncharacterized LOC100285053)

MapMan bin: Amino acid metabolism > amino acid racemization > PLP-independent amino acid racemase
Identifier: 4.7.2
Parent bin: Amino acid metabolism > amino acid racemization
